A KEGG organism pathway
Organism: Archaeoglobus sulfaticallidus (Prokaryotes > Archaea > Methanobacteriota > Archaeoglobus)
Genes are placed on KEGG's reference pathway by orthology. The organism may not use every step.

[Reactions]
4-Aminobutanoate <=> Succinate semialdehyde. 4-Aminobutanoate + 2-Oxoglutarate <=> Succinate semialdehyde + L-Glutamate (R01648, EC 2.6.1.19). Catalysed by 4-aminobutyrate aminotransferase: Asulf_00185.
L-Glutamate => L-Glutamine. ATP + L-Glutamate + Ammonia <=> ADP + Orthophosphate + L-Glutamine (R00253, EC 6.3.1.2). Catalysed by glutamine synthetase: Asulf_00184, Asulf_00201.
L-Glutamine => Ammonia + L-Glutamate. L-Glutamine + H2O <=> L-Glutamate + Ammonia (R00256, EC 3.5.1.2, 6.3.5.5). Catalysed by carbamoyl-phosphate synthase large subunit: Asulf_00416; carbamoyl-phosphate synthase small subunit: Asulf_00417; phosphoribosylformylglycinamidine synthase subunit PurQ / glutaminase: Asulf_01774.
L-Glutamine => Carbamoyl phosphate. 2 ATP + L-Glutamine + HCO3- + H2O <=> 2 ADP + Orthophosphate + L-Glutamate + Carbamoyl phosphate (R00575, EC 6.3.5.5). Catalysed by carbamoyl-phosphate synthase large subunit: Asulf_00416; carbamoyl-phosphate synthase small subunit: Asulf_00417.
2-Oxoglutaramate => 2-Oxoglutarate. 2-Oxoglutaramate + H2O <=> 2-Oxoglutarate + Ammonia (R00269, EC 3.5.1.3). Catalysed by omega-amidase: Asulf_01441.
L-Glutamine => D-Glucosamine 6-phosphate. L-Glutamine + D-Fructose 6-phosphate <=> L-Glutamate + D-Glucosamine 6-phosphate (R00768, EC 2.6.1.16). Catalysed by glutamine---fructose-6-phosphate transaminase (isomerizing): Asulf_01977.
L-Glutamine => 5-Phosphoribosylamine. 5-Phosphoribosylamine + Diphosphate + L-Glutamate <=> L-Glutamine + 5-Phospho-alpha-D-ribose 1-diphosphate + H2O (R01072, EC 2.4.2.14). Catalysed by amidophosphoribosyltransferase: Asulf_01791.
Pyruvate => L-Alanine. L-Alanine + NAD+ + H2O <=> Pyruvate + Ammonia + NADH + H+ (R00396, EC 1.4.1.1). Catalysed by alanine dehydrogenase: Asulf_01659.
2-Oxosuccinamate => Oxaloacetate. 2-Oxosuccinamate + H2O <=> Oxaloacetate + Ammonia (R00348, EC 3.5.1.3). Catalysed by omega-amidase: Asulf_01441.
L-Aspartate <=> Oxaloacetate. L-Aspartate + 2-Oxoglutarate <=> Oxaloacetate + L-Glutamate (R00355, EC 2.6.1.1). Catalysed by aspartate aminotransferase: Asulf_00134, Asulf_00988.
L-Aspartate <=> L-Asparagine. ATP + L-Aspartate + L-Glutamine + H2O <=> AMP + Diphosphate + L-Asparagine + L-Glutamate (R00578, EC 6.3.5.4). Catalysed by asparagine synthase (glutamine-hydrolysing): Asulf_01214.
L-Aspartate => N6-(1,2-Dicarboxyethyl)-AMP. GTP + IMP + L-Aspartate <=> GDP + Orthophosphate + N6-(1,2-Dicarboxyethyl)-AMP (R01135, EC 6.3.4.4). Catalysed by adenylosuccinate synthase: Asulf_00940.
N6-(1,2-Dicarboxyethyl)-AMP => Fumarate. N6-(1,2-Dicarboxyethyl)-AMP <=> Fumarate + AMP (R01083, EC 4.3.2.2). Catalysed by adenylosuccinate lyase: Asulf_00493.
L-Aspartate => N-Carbamoyl-L-aspartate. Carbamoyl phosphate + L-Aspartate <=> Orthophosphate + N-Carbamoyl-L-aspartate (R01397, EC 2.1.3.2). Catalysed by aspartate carbamoyltransferase catalytic subunit: Asulf_01201; aspartate carbamoyltransferase regulatory subunit: Asulf_01200.
L-Aspartate => N-(L-Arginino)succinate. ATP + L-Citrulline + L-Aspartate <=> AMP + Diphosphate + N-(L-Arginino)succinate (R01954, EC 6.3.4.5). Catalysed by argininosuccinate synthase: Asulf_00311.
N-(L-Arginino)succinate => Fumarate. N-(L-Arginino)succinate <=> Fumarate + L-Arginine (R01086, EC 4.3.2.1). Catalysed by argininosuccinate lyase: Asulf_00998.

[Compounds on the reference map, across all species]
Ammonia; Pyruvate; L-Glutamate; 2-Oxoglutarate; Oxaloacetate; L-Alanine; Succinate; L-Aspartate; L-Glutamine; Fumarate; L-Asparagine; Citrate; Carbamoyl phosphate; Succinate semialdehyde; 4-Aminobutanoate; D-Glucosamine 6-phosphate; D-Aspartate; N-Carbamoyl-L-aspartate; 2-Oxoglutaramate; N-Acetyl-L-aspartate; 2-Oxosuccinamate; 5-Phosphoribosylamine; N-(L-Arginino)succinate; N6-(1,2-Dicarboxyethyl)-AMP; (S)-1-Pyrroline-5-carboxylate; N-Acetylaspartylglutamate; beta-Citryl-L-glutamate; N-Acetylaspartylglutamylglutamate

The pathway described above: Alanine, aspartate and glutamate metabolism - Archaeoglobus sulfaticallidus
KEGG pathway ast00250
Class: Metabolism > Amino acid metabolism

[Related pathways]
Glycolysis / Gluconeogenesis; Citrate cycle (TCA cycle); Arginine biosynthesis; Purine metabolism; Pyrimidine metabolism; Glycine, serine and threonine metabolism; Monobactam biosynthesis; Lysine biosynthesis; Arginine and proline metabolism; Histidine metabolism; beta-Alanine metabolism; D-Amino acid metabolism; Glutathione metabolism; Amino sugar and nucleotide sugar metabolism; Pyruvate metabolism; Glyoxylate and dicarboxylate metabolism; Butanoate metabolism; C5-Branched dibasic acid metabolism; Nicotinate and nicotinamide metabolism; Pantothenate and CoA biosynthesis; Porphyrin metabolism
